5-methoxycarbonylmethyl-2-thiouridine-tRNA biosynthesis in Lichtheimia corymbifera JMRC:FSU:9682

Class: tRNA modification. Proteins placed by automatic annotation (unreviewed entries).

Member: tRNA carboxymethyluridine synthase (EC 2.3.1.311). Genes: LCOR_09429.1 (A0A068SBH2)
  uridine(34) in tRNA + acetyl-CoA + S-adenosyl-L-methionine + H2O = 5-(carboxymethyl)uridine(34) in tRNA + 5'-deoxyadenosine + L-methionine + CoA + 2 H(+) [RHEA:61020]
Other members. Genes: NCS2 (LCOR_01692.1, A0A068RIH4), URM1 (LCOR_01145.1, A0A068RK90), UBA4 (LCOR_01968.1, A0A068RMQ7), LCOR_03844.1 (A0A068RQR6), LCOR_09202.1 (A0A068S7I3), LCOR_09807.1 (A0A068SAT7), NCS6 (LCOR_06091.1, A0A068SB61), LCOR_11067.1 (A0A068SE34), LCOR_00836.1 (A0A068SGA7)
